L-tryptophan biosynthesis in Chania multitudinisentens RB-25

Class: Amino-acid biosynthesis. Proteins placed by automatic annotation (unreviewed entries).

Sub-pathway: L-tryptophan from chorismate
Step 1 of 5: anthranilate synthase (EC 4.1.3.27). Genes: Z042_00275 (W0L3C2)
  chorismate + L-glutamine = anthranilate + pyruvate + L-glutamate + H(+) [RHEA:21732]
Step 2 of 5: anthranilate phosphoribosyltransferase (EC 2.4.2.18). Genes: trpD (Z042_00285, W0L8C8)
  N-(5-phospho-beta-D-ribosyl)anthranilate + diphosphate = 5-phospho-alpha-D-ribose 1-diphosphate + anthranilate [RHEA:11768]
Step 4 of 5: indole-3-glycerol-phosphate synthase (EC 4.1.1.48); phosphoribosylanthranilate isomerase (EC 5.3.1.24). Genes: trpC (Z042_00290, W0L3H7)
  1-(2-carboxyphenylamino)-1-deoxy-D-ribulose 5-phosphate + H(+) = (1S,2R)-1-C-(indol-3-yl)glycerol 3-phosphate + CO2 + H2O [RHEA:23476]
  N-(5-phospho-beta-D-ribosyl)anthranilate = 1-(2-carboxyphenylamino)-1-deoxy-D-ribulose 5-phosphate [RHEA:21540]
Step 5 of 5: tryptophan synthase (EC 4.2.1.20). Genes: trpA (Z042_00300, W0L3C7), trpB (Z042_00295, W0L7N0)
  (1S,2R)-1-C-(indol-3-yl)glycerol 3-phosphate + L-serine = D-glyceraldehyde 3-phosphate + L-tryptophan + H2O [RHEA:10532]
